# Phosphonate and phosphinate metabolism - Herbaspirillum hiltneri
KEGG pathway hht00440
Organism: Herbaspirillum hiltneri (Prokaryotes > Bacteria > Betaproteobacteria > Herbaspirillum)
Genes are placed on KEGG's reference pathway by orthology. The organism may not use every step.
Class: Metabolism > Metabolism of other amino acids

Natural products containing carbon-phosphorous bonds, so-called C-P compounds, are derivatives of phosphonate and phosphinate with substitution of alkyl group for hydrogen of phosphorus-hydrogen bonds. C-P compounds have been found in many organisms, but only protists and bacteria, mostly Actinobacteria, have biosynthetic capacity. A common reaction in the biosynthetic pathway is C-P bond forming reaction from phosphoenolpyruvate (PEP) to phosphonopyruvate (PnPy) catalyzed by PEP phosphomutase. 2-Aminoethylphosphonate (AEP) is the most abundant C-P compound in the natural world. AEP derivatives include phosphonoprotein, phosphonoglycan, and phosphonolipid. Other known C-P compounds are bioactive substances used in medicine (antibiotics) and agriculture (herbicide) such as fosfomycin, FR-33289, rhizocticin, and bialaphos.

Reactions
* Phosphonoacetaldehyde => Acetaldehyde. Phosphonoacetaldehyde + H2O <=> Acetaldehyde + Orthophosphate (R00747, EC 3.11.1.1). Catalysed by phosphonoacetaldehyde hydrolase: F506_12475.
* N-Monomethyl-2-aminoethylphosphonate => Phosphonoacetaldehyde. N-Monomethyl-2-aminoethylphosphonate + Oxygen + H2O <=> Phosphonoacetaldehyde + Methylamine + Hydrogen peroxide (R13384, EC 1.5.3.27). Catalysed by 2-(methylaminoethyl)phosphonate oxidase: F506_12360.
* 2-Aminoethylphosphonate => Phosphonoacetaldehyde. 2-Aminoethylphosphonate + Oxygen + H2O <=> Phosphonoacetaldehyde + Ammonia + Hydrogen peroxide (R13389, EC 1.5.3.27). Catalysed by 2-(methylaminoethyl)phosphonate oxidase: F506_12360.

Compounds on the reference map, across all species
Pyruvate; Acetate; Glycine; Formate; Phosphoenolpyruvate; Acetaldehyde; D-Ribose 5-phosphate; D-Ribose 1,5-bisphosphate; Methane; 3-Phosphonopyruvate; Phosphonoacetaldehyde; 2-Aminoethylphosphonate; L-Phosphinothricin; 2-Amino-3-phosphonopropanoate; CMP-2-aminoethylphosphonate; CMP-N-trimethyl-2-aminoethylphosphonate; Diacylglyceryl-2-aminoethylphosphonate; Diacylglyceryl-N-trimethyl-2-aminoethylphosphonate; Lipophosphonoglycan; (2-Amino-1-hydroxyethyl)phosphonate; N-Monomethyl-2-aminoethylphosphonate; N-Dimethyl-2-aminoethylphosphonate; Ceramide 2-aminoethylphosphonate; Phosphonoacetate; Ciliatocholate; 1-Carboxyvinyl carboxyphosphonate; 3-(Hydrohydroxyphosphoryl)pyruvate; 2-Hydroxyethylphosphonate; Hydroxymethylphosphonate; Phosphonoformate; Bialaphos; N-Trimethyl-2-aminoethylphosphonate; Rhizocticin B; 2-Oxo-4-phosphonobutanoate; FR 900098; Formylphosphonate; Rhizocticin A; Phosphonoformyl-CMP; 2-Phosphinomethylmalate; Deamino-alpha-keto-demethylphosphinothricin; N-Acetyldemethylphosphinothricin; N-Acetyldemethylphosphinothricin tripeptide; N-Acetylbialaphos; N-Acetylphosphinothricin; Rhizocticin C; Rhizocticin D; Demethylphosphinothricin; Methylphosphonate; alpha-D-Ribose 1-methylphosphonate 5-triphosphate; alpha-D-Ribose 1-methylphosphonate 5-phosphate; alpha-D-Ribose 1,2-cyclic phosphate 5-phosphate; D-Ribose 2,5-bisphosphate; 3-Phosphinomethylmalate; 2-Acetamidoethylphosphonate; N-Ethylacetamide; (R)-2-(Phosphonomethyl)malate; (1R)-(2-Amino-1-hydroxyethyl)phosphonate

Related pathways
* Glycolysis / Gluconeogenesis; Pentose phosphate pathway; Glycine, serine and threonine metabolism
